Chromatin organisation > nucleosome remodeling > ETL1 chromatin remodeling complex
Trifolium pratense, MapMan bin assignment (PLAZA 5.0)

Identifier: 12.4.6
Parent bin: Chromatin organisation > nucleosome remodeling
Child terms with annotated genes: Chromatin organisation > nucleosome remodeling > ETL1 chromatin remodeling complex > ATPase component Etl1 (1)

Chromatin organisation > nucleosome remodeling > ETL1 chromatin remodeling complex > ATPase component Etl1 (1):
TPR.G11167
